# Photosynthesis > photophosphorylation > cytochrome b6/f complex > assembly > CCS cytochrome f/c6 maturation system (system II) > assembly factor (Ccs1/CcsB)

Organism: Lonicera japonica
Source: MapMan bin assignment (PLAZA 5.0)

Genes assigned to this bin (1):
- Lj5C201T4

Identifier: 1.1.2.9.2.2
Parent bin: Photosynthesis > photophosphorylation > cytochrome b6/f complex > assembly > CCS cytochrome f/c6 maturation system (system II)
